Urea cycle in Tepidimonas alkaliphilus

Class: Nitrogen metabolism. Proteins placed by automatic annotation (unreviewed entries).

Sub-pathway: L-ornithine and urea from L-arginine
Step 1 of 1: arginase (EC 3.5.3.1). Genes: rocF (Talka_01503, A0A554W772)
  L-arginine + H2O = urea + L-ornithine [RHEA:20569]
